Clusters of the STRING functional association network
Organism: Manihot esculenta

Mixed, incl. Histone ubiquitination, and Ubiquitin activating enzyme activity: MANES_S051000, A0A251ISB6, A0A251J4W1, A0A251J8U0, A0A251JBD5, A0A251K4R5, A0A251K5F7, A0A251LWG0, A0A2C9U035, A0A2C9U229, A0A2C9U4B9, A0A2C9UEQ6, A0A2C9UJU0, A0A2C9UPW6, A0A2C9UT49, A0A2C9VBF9, A0A2C9VC76, A0A2C9VKG9, A0A2C9VPE8, A0A2C9VQD2, A0A2C9VTH6, A0A2C9VZ83, A0A2C9W0D5, A0A2C9W0I1, A0A2C9W4B4, A0A2C9W801, A0A2C9WC14, A0A2C9WF58, A0A2C9WFY8, A0A2C9WIK8, A0A2C9WM75
Diterpenoid biosynthesis: MANES_S051300, A0A251L0Y6, A0A2C9U4B5, A0A2C9U6R1, A0A2C9U7H5, A0A2C9U7I9, A0A2C9U8L4, A0A2C9U9I5, A0A2C9UA68, A0A2C9UAC4, A0A2C9UAI0, A0A2C9UDG9, A0A2C9UE40, A0A2C9UEG7, A0A2C9UJF4, A0A2C9UV18, A0A2C9UYP2, A0A2C9V2S5, A0A2C9V451, A0A2C9VK27, A0A2C9VM42, A0A2C9VS53, A0A2C9VT88, A0A2C9VX16, A0A2C9W103, A0A2C9W1U0, A0A2C9W342, A0A2C9W4S9, A0A2C9W537, A0A2C9W9B4, A0A2C9WQT4, A0A2C9WRN2
Diterpenoid biosynthesis: MANES_S051300, A0A251L0Y6, A0A2C9U6R1, A0A2C9U7I9, A0A2C9U8L4, A0A2C9U9I5, A0A2C9UAC4, A0A2C9UAI0, A0A2C9UDG9, A0A2C9UE40, A0A2C9UJF4, A0A2C9UV18, A0A2C9UYP2, A0A2C9V2S5, A0A2C9V451, A0A2C9VK27, A0A2C9VM42, A0A2C9VS53, A0A2C9VT88, A0A2C9VX16, A0A2C9W103, A0A2C9W1U0, A0A2C9W537, A0A2C9W9B4, A0A2C9WQT4, A0A2C9WRN2
Diterpenoid biosynthesis: MANES_S051300, A0A2C9U6R1, A0A2C9U7I9, A0A2C9U8L4, A0A2C9U9I5, A0A2C9UAI0, A0A2C9UDG9, A0A2C9UYP2, A0A2C9V451, A0A2C9VK27, A0A2C9VM42, A0A2C9VT88, A0A2C9VX16, A0A2C9W537, A0A2C9W9B4, A0A2C9WQT4, A0A2C9WRN2
Diterpenoid biosynthesis: MANES_S051300, A0A2C9U6R1, A0A2C9U8L4, A0A2C9U9I5, A0A2C9UYP2, A0A2C9V451, A0A2C9VM42, A0A2C9VT88, A0A2C9VX16, A0A2C9WQT4, A0A2C9WRN2
Diterpenoid biosynthesis: A0A2C9U6R1, A0A2C9U8L4, A0A2C9UYP2, A0A2C9V451, A0A2C9VT88, A0A2C9VX16
Mixed, incl. Ubiquitin activating enzyme activity, and Synthesis of active ubiquitin: roles of E1 and E2 enzymes: MANES_S051000, A0A251ISB6, A0A251J4W1, A0A251J8U0, A0A251K4R5, A0A251K5F7, A0A2C9U035, A0A2C9U229, A0A2C9U4B9, A0A2C9UJU0, A0A2C9UPW6, A0A2C9UT49, A0A2C9VBF9, A0A2C9VC76, A0A2C9VKG9, A0A2C9VQD2, A0A2C9VZ83, A0A2C9W0I1, A0A2C9W4B4, A0A2C9W801, A0A2C9WC14, A0A2C9WF58, A0A2C9WFY8, A0A2C9WIK8
Ent-kaurenoate oxidase activity, and Gibberellin 20-oxidase activity: A0A251L0Y6, A0A2C9UJF4, A0A2C9UV18, A0A2C9V2S5, A0A2C9VS53, A0A2C9W103
Mixed, incl. Ubiquitin activating enzyme activity, and Synthesis of active ubiquitin: roles of E1 and E2 enzymes: MANES_S051000, A0A251K4R5, A0A251K5F7, A0A2C9U035, A0A2C9U229, A0A2C9U4B9, A0A2C9UJU0, A0A2C9UT49, A0A2C9VBF9, A0A2C9VC76, A0A2C9VKG9, A0A2C9VQD2, A0A2C9VZ83, A0A2C9W0I1, A0A2C9W4B4, A0A2C9W801, A0A2C9WC14, A0A2C9WFY8, A0A2C9WIK8
Oxygen oxidoreductase covalent FAD-binding site, and Positive regulation of embryonic development: A0A2C9U1F2, A0A2C9UBU1, A0A2C9UMZ0, A0A2C9VAQ7, A0A2C9VWK0
Mixed, incl. Ubiquitin activating enzyme activity, and E3 ubiquitin-protein ligase UBR1-like: A0A251K4R5, A0A251K5F7, A0A2C9U035, A0A2C9U229, A0A2C9U4B9, A0A2C9UJU0, A0A2C9VBF9, A0A2C9VC76, A0A2C9VQD2, A0A2C9VZ83, A0A2C9W0I1, A0A2C9WC14, A0A2C9WFY8, A0A2C9WIK8
Mixed, incl. Xanthoxin dehydrogenase ABA2-like, and Glycosyl compound biosynthetic process: A0A251K4A4, A0A2C9U6D0, A0A2C9UB93, A0A2C9UX18, A0A2C9WMW3, A0A2C9WQ76
Mixed, incl. Ferric-chelate reductase (NADH) activity, and Phenol-containing compound catabolic process: A0A2C9UIA6, A0A2C9UN86, A0A2C9UPI4, A0A2C9VR68, A0A2C9VT09, A0A2C9WBU4, A0A2C9WHW0
E3 ubiquitin-protein ligase UBR1-like, and E3 ubiquitin-protein ligase HECTD1/TRIP12-like: A0A251K4R5, A0A2C9U035, A0A2C9VBF9, A0A2C9VC76, A0A2C9W0I1
Small heat shock protein, and Response to molecule of fungal origin: A0A251LKX4, A0A2C9TZM3, A0A2C9ULW5, A0A2C9UMS6, A0A2C9W2D9, A0A2C9W841, A0A2C9W856, A0A2C9W9M0, A0A2C9WD91, A0A2C9WD98, A0A2C9WDB2
Response to molecule of fungal origin, and Small heat shock protein: A0A2C9UMS6, A0A2C9W841, A0A2C9W856, A0A2C9WD91, A0A2C9WDB2
Dimerisation domain, and NRT1/PTR family: MANES_S079700, A0A2C9U6L7, A0A2C9U6P9, A0A2C9UNR6, A0A2C9V000, A0A2C9V1A7
Mostly uncharacterized, incl. Seipin family, and Thioredoxin-like fold: A0A251KI09, A0A2C9U9H5, A0A2C9UB46, A0A2C9UL08, A0A2C9UL59, A0A2C9USD2, A0A2C9V8D5, A0A2C9V955, A0A2C9VHX9, A0A2C9VPE5, A0A2C9VXL8, A0A2C9W0T6, A0A2C9W4X7
Mixed, incl. Seipin family, and Short chain dehydrogenase: A0A251KI09, A0A2C9U9H5, A0A2C9UB46, A0A2C9USD2, A0A2C9W0T6, A0A2C9W4X7
Mixed, incl. Thioredoxin-like fold, and Zinc/iron permease, fungal/plant: A0A2C9UL08, A0A2C9UL59, A0A2C9V955, A0A2C9VHX9, A0A2C9VXL8
Mixed, incl. D-galactoside/L-rhamnose binding SUEL lectin domain, and Dimerisation domain: A0A193DSB6, MANES_S024300, MANES_S024100, A0A2C9U5E5, A0A2C9U5K7, A0A2C9U610, A0A2C9U8G4, A0A2C9U9C5, A0A2C9UCX0, A0A2C9UES2, A0A2C9UJN0, A0A2C9ULP0, A0A2C9UTQ1, A0A2C9V1F0, A0A2C9VIZ3, A0A2C9VT20, A0A2C9VYZ3, A0A2C9W1G9, A0A2C9W8Z9, A0A2C9W928, A0A2C9W9K5, A0A2C9WN32
Mixed, incl. D-galactoside/L-rhamnose binding SUEL lectin domain, and Response to anoxia: A0A193DSB6, MANES_S024300, A0A2C9U5E5, A0A2C9U5K7, A0A2C9U9C5, A0A2C9UJN0, A0A2C9V1F0, A0A2C9VIZ3, A0A2C9VT20, A0A2C9VYZ3, A0A2C9W1G9, A0A2C9W928, A0A2C9W9K5, A0A2C9WN32
Mixed, incl. Strigolactone metabolic process, and D-galactoside/L-rhamnose binding SUEL lectin domain: MANES_S024300, A0A2C9U9C5, A0A2C9UJN0, A0A2C9V1F0, A0A2C9VT20, A0A2C9VYZ3, A0A2C9W928
Mixed, incl. Amidohydrolase, and FAD binding domain: MANES_S093600, A0A2C9U1Q6, A0A2C9U1R7, A0A2C9U1S2, A0A2C9U660, A0A2C9UFT9, A0A2C9UKR9, A0A2C9UM50, A0A2C9URX9, A0A2C9UXI7, A0A2C9V4S6, A0A2C9V8R1, A0A2C9V9A2, A0A2C9VCZ0, A0A2C9VCZ2, A0A2C9VKY8, A0A2C9VNG3, A0A2C9VRT5, A0A2C9VSE4, A0A2C9VVA5, A0A2C9W429, A0A2C9W5N1, A0A2C9WHU8, A0A2C9WLR1, A0A2C9WMR4
Mixed, incl. Berberine/berberine-like, and Hormone catabolic process: A0A2C9U660, A0A2C9UFT9, A0A2C9UKR9, A0A2C9UM50, A0A2C9UXI7, A0A2C9V8R1, A0A2C9VNG3, A0A2C9VRT5, A0A2C9VSE4, A0A2C9VVA5, A0A2C9W5N1, A0A2C9WLR1
Mixed, incl. Fascin, and Hormone catabolic process: A0A2C9UKR9, A0A2C9UM50, A0A2C9UXI7, A0A2C9V8R1, A0A2C9W5N1
Mixed, incl. Hormone catabolic process, and Pectinesterase, Tyr active site: A0A2C9U660, A0A2C9UFT9, A0A2C9VNG3, A0A2C9VRT5, A0A2C9VSE4, A0A2C9VVA5
Amidohydrolase, and Tetrapeptide transporter, OPT1/isp4: MANES_S093600, A0A2C9U1Q6, A0A2C9U1R7, A0A2C9U1S2, A0A2C9URX9, A0A2C9V4S6, A0A2C9V9A2, A0A2C9VCZ0, A0A2C9VCZ2, A0A2C9VKY8, A0A2C9WMR4
Tetrapeptide transporter, OPT1/isp4, and IAA-amino acid hydrolase ILR1-like: MANES_S093600, A0A2C9URX9, A0A2C9V4S6, A0A2C9V9A2, A0A2C9VKY8
Ubiquitin-activating enzyme E1 FCCH domain, and Synthesis of active ubiquitin: roles of E1 and E2 enzymes: A0A251K5F7, A0A2C9U4B9, A0A2C9VZ83, A0A2C9WC14, A0A2C9WFY8
Mixed, incl. Domain of unknown function DUF547, and Protein of unknown function DUF829, TMEM53: MANES_S092100, MANES_S075000, A0A251IWE0, A0A251JNA0, A0A251KSJ8, A0A2C9U082, A0A2C9U8I2, A0A2C9UCG7, A0A2C9UF00, A0A2C9UGA5, A0A2C9UNW0, A0A2C9USM2, A0A2C9UUR7, A0A2C9UVB8, A0A2C9UXH2, A0A2C9V2M4, A0A2C9V2R5, A0A2C9V3S2, A0A2C9V5X5, A0A2C9V8J5, A0A2C9VA76, A0A2C9VD47, A0A2C9VE17, A0A2C9VMR8, A0A2C9VPE0, A0A2C9VTA9, A0A2C9VVP6, A0A2C9VX61, A0A2C9VXN3, A0A2C9W5H5, A0A2C9WA13, A0A2C9WGP9, A0A2C9WNR8
Mixed, incl. Domain of unknown function DUF547, and Jasmonoyl-valine synthetase activity: MANES_S092100, MANES_S075000, A0A251IWE0, A0A251JNA0, A0A251KSJ8, A0A2C9U8I2, A0A2C9UCG7, A0A2C9UF00, A0A2C9UGA5, A0A2C9UNW0, A0A2C9USM2, A0A2C9UUR7, A0A2C9UVB8, A0A2C9UXH2, A0A2C9V2M4, A0A2C9V2R5, A0A2C9V3S2, A0A2C9V5X5, A0A2C9V8J5, A0A2C9VMR8, A0A2C9VPE0, A0A2C9VTA9, A0A2C9VVP6, A0A2C9VX61, A0A2C9VXN3, A0A2C9W5H5, A0A2C9WA13, A0A2C9WNR8
Mixed, incl. Domain of unknown function DUF547, and Protein of unknown function DUF829, TMEM53: MANES_S092100, MANES_S075000, A0A251IWE0, A0A251JNA0, A0A2C9U8I2, A0A2C9UCG7, A0A2C9UF00, A0A2C9UGA5, A0A2C9UNW0, A0A2C9USM2, A0A2C9UUR7, A0A2C9UVB8, A0A2C9UXH2, A0A2C9V2M4, A0A2C9V2R5, A0A2C9V3S2, A0A2C9V5X5, A0A2C9V8J5, A0A2C9VMR8, A0A2C9VTA9, A0A2C9VVP6, A0A2C9VX61
Domain of unknown function DUF547, and Protein of unknown function DUF829, TMEM53: MANES_S092100, A0A251IWE0, A0A251JNA0, A0A2C9U8I2, A0A2C9UCG7, A0A2C9UF00, A0A2C9UGA5, A0A2C9USM2, A0A2C9V2M4, A0A2C9V3S2, A0A2C9VX61
Domain of unknown function DUF547, and Linker histone H1/H5: MANES_S092100, A0A251IWE0, A0A251JNA0, A0A2C9UCG7, A0A2C9UGA5, A0A2C9VX61
Mixed, incl. ABC-type manganese transporter activity, and PLAT/LH2 domain: A0A2C9UXH2, A0A2C9V2R5, A0A2C9V5X5, A0A2C9V8J5, A0A2C9VMR8, A0A2C9VTA9
Mixed, incl. Jasmonoyl-valine synthetase activity, and Cellulose synthase: A0A251KSJ8, A0A2C9VPE0, A0A2C9VXN3, A0A2C9W5H5, A0A2C9WA13, A0A2C9WNR8
Leucine-rich repeat, typical subtype, and Response to symbiotic fungus: MANES_S103700, MANES_S0711001, MANES_S084800, MANES_S068700, MANES_S062200, MANES_S057400, MANES_S040700, MANES_S036500, A0A251IRV3, A0A251JZT5, A0A2C9U2L8, A0A2C9U2U7, A0A2C9U535, A0A2C9U8H2, A0A2C9U9B2, A0A2C9UEE2, A0A2C9UIH1, A0A2C9UJH0, A0A2C9UKC0, A0A2C9ULF4, A0A2C9ULW0, A0A2C9UM57, A0A2C9UM69, A0A2C9UMN8, A0A2C9UMQ4, A0A2C9UNT0, A0A2C9UQ97, A0A2C9URT6, A0A2C9USZ1, A0A2C9UTB5, A0A2C9V028, A0A2C9V2M9, A0A2C9V2S8, A0A2C9V3W4, A0A2C9V4Q0, A0A2C9V4R5, A0A2C9V4S5, A0A2C9V7U2, A0A2C9V825, A0A2C9V9F0, A0A2C9VHA2, A0A2C9VIJ2, A0A2C9VIN3, A0A2C9VM32, A0A2C9VMS8, A0A2C9VNN0, A0A2C9VPV8, A0A2C9VRB6, A0A2C9VSL3, A0A2C9VU21, A0A2C9VXW1, A0A2C9VYY2, A0A2C9W430, A0A2C9W589, A0A2C9W7G4, A0A2C9WCM3, A0A2C9WFP0, A0A2C9WKT0, A0A2C9WKU9
Leucine-rich repeats, typical (most populated) subfamily, and Leucine-rich repeat, typical subtype: MANES_S103700, MANES_S0711001, MANES_S084800, MANES_S068700, MANES_S040700, MANES_S036500, A0A251IRV3, A0A251JZT5, A0A2C9U2U7, A0A2C9U535, A0A2C9U8H2, A0A2C9U9B2, A0A2C9UEE2, A0A2C9UIH1, A0A2C9UJH0, A0A2C9UKC0, A0A2C9ULF4, A0A2C9ULW0, A0A2C9UM57, A0A2C9UM69, A0A2C9UMQ4, A0A2C9UQ97, A0A2C9URT6, A0A2C9USZ1, A0A2C9UTB5, A0A2C9V028, A0A2C9V2M9, A0A2C9V2S8, A0A2C9V4Q0, A0A2C9V825, A0A2C9V9F0, A0A2C9VHA2, A0A2C9VIJ2, A0A2C9VIN3, A0A2C9VM32, A0A2C9VMS8, A0A2C9VNN0, A0A2C9VPV8, A0A2C9VRB6, A0A2C9VSL3, A0A2C9VU21, A0A2C9VYY2, A0A2C9W430, A0A2C9W589, A0A2C9W7G4, A0A2C9WCM3, A0A2C9WFP0, A0A2C9WKT0, A0A2C9WKU9
Mixed, incl. Receptor-like protein 23-like, and Leucine-rich repeats, typical (most populated) subfamily: MANES_S103700, MANES_S0711001, MANES_S084800, MANES_S040700, MANES_S036500, A0A251JZT5, A0A2C9U535, A0A2C9U9B2, A0A2C9UEE2, A0A2C9UIH1, A0A2C9UKC0, A0A2C9ULW0, A0A2C9UM69, A0A2C9UMQ4, A0A2C9UQ97, A0A2C9USZ1, A0A2C9UTB5, A0A2C9V028, A0A2C9V2M9, A0A2C9V2S8, A0A2C9V4Q0, A0A2C9V825, A0A2C9V9F0, A0A2C9VHA2, A0A2C9VIJ2, A0A2C9VIN3, A0A2C9VM32, A0A2C9VMS8, A0A2C9VNN0, A0A2C9W589, A0A2C9W7G4, A0A2C9WFP0, A0A2C9WKT0, A0A2C9WKU9
